L-threonine biosynthesis in Sphingopyxis italica

Class: Amino-acid biosynthesis. Proteins placed by automatic annotation (unreviewed entries).

Sub-pathway: L-threonine from L-aspartate
Step 1 of 5: aspartate kinase (EC 2.7.2.4). Genes: GGR90_000256 (A0A7X5XN22)
  L-aspartate + ATP = 4-phospho-L-aspartate + ADP [RHEA:23776]
Step 2 of 5: aspartate-semialdehyde dehydrogenase (EC 1.2.1.11). Genes: asd (GGR90_000915, A0A7X5XP92)
  L-aspartate 4-semialdehyde + phosphate + NADP(+) = 4-phospho-L-aspartate + NADPH + H(+) [RHEA:24284]
Step 4 of 5: homoserine kinase (EC 2.7.1.39). Genes: thrB (GGR90_001969, A0A7X6B8Z4)
  L-homoserine + ATP = O-phospho-L-homoserine + ADP + H(+) [RHEA:13985]
Step 5 of 5: threonine synthase (EC 4.2.3.1). Genes: GGR90_003488 (A0A7X6BAE5)
  O-phospho-L-homoserine + H2O = L-threonine + phosphate [RHEA:10840]

Not placed at a step:
Other members. Genes: GGR90_001181 (A0A7X6B894)
